Organism: Malassezia restricta CBS 7877. Proteins placed by automatic annotation (unreviewed entries).

Sub-pathway: GMP from XMP (L-Gln route)
Step 1 of 1: GMP synthase (glutamine-hydrolyzing) (EC 6.3.5.2). Genes: GUA1 (DNF11_1512, A0A3G2S595)
  XMP + L-glutamine + ATP + H2O = GMP + L-glutamate + AMP + diphosphate + 2 H(+) [RHEA:11680]

Pathway: GMP biosynthesis (purine metabolism) in Malassezia restricta CBS 7877.
